Organism: Mus musculus
Source: Rat Genome Database disease ontology annotations
Evidence codes: ISO sequence orthology

Genes annotated directly (3):
- Phactr1 (phosphatase and actin regulator 1): ISO PMID:23394302; ISO PMID:23561647; ISO PMID:26789557; 1 more
- Slc20a2 (solute carrier family 20, member 2): ISO from ClinVar PMID:25741868
- Tnfrsf11b (tumor necrosis factor receptor superfamily, member 11b (osteoprotegerin)): severity, ISO PMID:22943310

Disease: Coronary Artery Calcification
Calcification of coronary arteries involves early deposition of calcium in the formation of an atherosclerotic plaque.
Identifier: DOID:9008778
Synonyms: CAC
Parent terms: is a hereditary arterial and articular multiple calcification syndrome
